One subsystem of EMBL GEMs Sphingomonas changbaiensis NBRC 104936, a genome-scale metabolic model of Sphingomonas changbaiensis NBRC 104936: 3 reactions and 4 genes.
The model file names no subsystems; reactions are grouped by the subsystem or pathway that their identifiers have in BiGG, VMH, KEGG or MetaCyc, so a group may be only a fragment of its pathway.

- ATP + N2-Formyl-N1-(5-phospho-D-ribosyl)glycinamide + L-Glutamine + H2O => ADP + 2-(Formamido)-N1-(5-phospho-D-ribosyl)acetamidine + L-Glutamate + 2 H+ + Phosphate in the cytosol. Phosphoribosylformylglycinamidine synthase (EC 6.3.5.3), encoded by WP_046348232.1 and WP_046348233.1 and WP_046348314.1.
- ATP + 2-(Formamido)-N1-(5-phospho-D-ribosyl)acetamidine => ADP + 5-amino-1-(5-phospho-D-ribosyl)imidazole + H+ + Phosphate in the cytosol. Phosphoribosylaminoimidazole synthetase (EC 6.3.3.1), encoded by WP_046347418.1.
- 2 H2O + O2 + Urate => Allantoin + CO2 + Hydrogen peroxide in the cytosol. Uricase (EC 1.7.3.3), no gene assigned.

Genes: WP_046347418.1, WP_046348232.1, WP_046348233.1, WP_046348314.1

Subsystem: Nucleotides and nucleic acids